Organism: Solanum lycopersicum
Source: TomatoCyc table of 20230103 (computationally predicted pathway/genome database)

Reactions in order:
1. prenyl diphosphate + 3-methylbut-3-en-1-yl diphosphate => neryl diphosphate + diphosphate (EC 2.5.1.28)
   enzyme: neryl diphosphate synthase, encoded by NPDS1, Solyc06g076920.3, Solyc08g005655.1, Solyc08g005673.1, Solyc08g005680.4
2. neryl diphosphate => (+)-2-carene + diphosphate
   enzyme: (+)-2-carene synthase (neryl-diphosphate-cyclizing), encoded by PHS1, Solyc08g005635.1, Solyc08g005640.4, Solyc08g005670.2, Solyc08g005677.2, Solyc08g005720.5
3. neryl diphosphate => (-)-α-pinene + diphosphate
   enzyme: (-)-α-pinene synthase (neryl-diphosphate-cyclizing), encoded by PHS1, Solyc08g005635.1, Solyc08g005640.4, Solyc08g005670.2, Solyc08g005677.2, Solyc08g005720.5
   follows step 1
4. neryl diphosphate => α-phellandrene + diphosphate
   enzyme: phellandrene synthase, encoded by PHS1, Solyc08g005635.1, Solyc08g005640.4, Solyc08g005670.2, Solyc08g005677.2, Solyc08g005720.5
   follows step 1
5. neryl diphosphate => (4S)-limonene + diphosphate
   enzyme: (4S)-limonene synthase (neryl-diphosphate-cyclizing), encoded by PHS1, Solyc08g005635.1, Solyc08g005640.4, Solyc08g005670.2, Solyc08g005677.2, Solyc08g005720.5
   follows step 1
6. neryl diphosphate => α-terpinene + diphosphate
   enzyme: α-terpinene synthase (neryl-diphosphate-cyclizing), encoded by PHS1, Solyc08g005635.1, Solyc08g005640.4, Solyc08g005670.2, Solyc08g005677.2, Solyc08g005720.5
   follows step 1
7. neryl diphosphate => β-phellandrene + diphosphate (EC 4.2.3.51)
   enzyme: β-phellandrene synthase (neryl-diphosphate-cyclizing), encoded by PHS1, Solyc08g005635.1, Solyc08g005640.4, Solyc08g005670.2, Solyc08g005677.2, Solyc08g005720.5
   follows step 1

Genes (10): NPDS1, CPT7, Solyc08g005655, Solyc08g005673, CPT1, PHS1, Solyc08g005635, Solyc08g005640, Solyc08g005670, Solyc08g005720

This is the pathway trichome monoterpenes biosynthesis

Identifier: PWY-6447
Pathway class: Monoterpenoid Biosynthesis
Expected taxonomic range: Solanaceae
Expected taxonomic range: Solanaceae
References: PMID 19487664, 7436420

Summary (from the reference record of this pathway):
The glandular trichomes found on Solanum lycopersicum plants are places of active biosynthesis of secondary metabolites. Several types of monoterpernes have been isolated from tomato trichomes. The biosynthetic machinery underlying their production has been studied and a number of genes and enzymes have been characterized. Two genes the PHS1 and NPDS1 are located on chromosome 8. In this pathway, the authors of a new study report that in tomato trichomes, the precursor to monoterpenes is neryl diphosphate and not geranyl diphosphate which is a predominant route in a large number of plants [PMID 19487664]. In this pathway, the formation of cyclic monoterpenes from the precursor neryl diphosphate that occurs in the glandular trichomes of tomato is depicted. The preference for the neryl diphosphate over GPP has been shown and the NPHS enzyme ionizes the neryl cation to form α-terpinyl cation [PMID 7436420], from this cyclic intermediate all other cyclic products of NPHS are formed. Only cyclic monoterpenes are found in the trichomes. Non cyclic terpenes like myrcene, linalool are formed by the transformation of the linalyl cation acted on by the terpene synthases that prefer geranyl diphosphate as precursor molecule [PMID 19487664]. In some earlier research on salvia plants, it had been observed that cell extracts were able to convert neryl diphosphate to several monoterpenes although no enzyme was purified until now. With this new biosynthetic information, the dynamic nature of terpene synthases is more clearly elucidated and the previously held view that they are of monophyletic origin is now reexamined. They appear to be belong to at least two distinct families and new functions have evolved [PMID 19487664]
